Pathway: DNA replication - Parasalinivibrio latis
KEGG pathway plas03030
Organism: Parasalinivibrio latis (Prokaryotes > Bacteria > other Gammaproteobacteria > Parasalinivibrio)
Projected from a reference pathway through KEGG orthologs, so not all of it need apply to this organism.
Only part of this genome's gene assignments is listed here.
Class: Genetic Information Processing > Replication and repair

## Genes
- ligA (NF212_13295): DNA ligase (NAD+) [K01972; EC 6.5.1.2]
- dnaG (NF212_14960): DNA primase [K02316; EC 2.7.7.101]
- polA (NF212_16620): DNA polymerase I [K02335; EC 2.7.7.7]
- dnaE (NF212_13620): DNA polymerase III subunit alpha [K02337; EC 2.7.7.7]
- dnaN (NF212_00010): DNA polymerase III subunit beta [K02338; EC 2.7.7.7]
- holB (NF212_10625): DNA polymerase III subunit delta' [K02341; EC 2.7.7.7]
- dnaX (NF212_12180): DNA polymerase III subunit gamma/tau [K02343; EC 2.7.7.7]
- rnhA (NF212_13515): ribonuclease HI [K03469; EC 3.1.26.4]
- rnhB (NF212_13625): ribonuclease HII [K03470; EC 3.1.26.4]
